Organism: Candidatus Xianfuyuplasma coldseepsis. Proteins placed by automatic annotation (unreviewed entries).

Sub-pathway: D-glyceraldehyde 3-phosphate and acetaldehyde from 2-deoxy-alpha-D-ribose 1-phosphate
Step 2 of 2: deoxyribose-phosphate aldolase (EC 4.1.2.4). Genes: deoC (G4Z02_08770, A0A7L7KV06)
  2-deoxy-D-ribose 5-phosphate = D-glyceraldehyde 3-phosphate + acetaldehyde [RHEA:12821]

Pathway: 2-deoxy-D-ribose 1-phosphate degradation (carbohydrate degradation) in Candidatus Xianfuyuplasma coldseepsis.
